EMBL GEMs Kordiimonas lipolytica M41: Aromatic Compound degradation
Organism: Kordiimonas lipolytica M41
7 reactions and 3 genes.
The model file names no subsystems; reactions are grouped by the subsystem or pathway that their identifiers have in BiGG, VMH, KEGG or MetaCyc, so a group may be only a fragment of its pathway.

1. Benzoylsuccinyl-CoA thiolase (BSCT)
   CoA + 4 H+ + O-Succinylbenzoyl-CoA ⇌ Succinyl-CoA + Benzoyl-CoA  (cytosol)

2. Succinyl:4-hydroxybenzoate CoA transferase (SUCBZT2)
   4-Hydroxybenzoate + Succinyl-CoA ⇌ Succinate + 4 hydroxybenoyl CoA  (cytosol)

3. Benzaldehyde dehydrogenase (BZDH), EC 1.2.1.29
   H2O + NAD+ + Benzaldehyde → 2 H+ + NADH + Benzoate  (cytosol)
   Genes: WP_068147192.1

4. Benzoate CoA ligase (BCOALIG), EC 6.2.1.25
   ATP + CoA + 4 H+ + Benzoate → AMP + Diphosphate + Benzoyl-CoA  (cytosol)
   Genes: WP_068149135.1

5. P-cresol transport vis diffusion (extra-organism to periplasm) (CREStex)
   P-Cresol [periplasm] ⇌ P-Cresol [extracellular space]

6. VNDH 2 (VNDH_2), EC 1.2.1.64
   H2O + NAD+ + 4-Hydroxybenzaldehyde → 4-Hydroxybenzoate + 2 H+ + NADH  (cytosol)
   Genes: WP_068147192.1 or WP_068151237.1

7. 4-hydroxybenzoate--coenzyme A ligase (BCOALIG2), EC 6.2.1.27
   4-Hydroxybenzoate + ATP + CoA → AMP + Diphosphate + 4 hydroxybenoyl CoA  (cytosol)
   Genes: WP_068149135.1

Genes: WP_068149135.1, WP_068147192.1, WP_068151237.1